# Carbon fixation in photosynthetic organisms - Barrientosiimonas endolithica
KEGG pathway bei00710
Organism: Barrientosiimonas endolithica (Prokaryotes > Bacteria > Actinomycetota > Barrientosiimonas)
Projected from a reference pathway through KEGG orthologs, so not all of it need apply to this organism.
Class: Metabolism > Energy metabolism

## CAM (Crassulacean acid metabolism), dark (module M00168, complete in this genome)
Step 1: Phosphoenolpyruvate + CO2 => Oxaloacetate. Orthophosphate + Oxaloacetate <=> H2O + Phosphoenolpyruvate + CO2 (R00345, EC 4.1.1.31). Catalysed by phosphoenolpyruvate carboxylase: ppc (GCM100_34800).
Step 2: Oxaloacetate => (S)-Malate. (S)-Malate + NAD+ <=> Oxaloacetate + NADH + H+ (R00342, EC 1.1.1.37). Catalysed by malate dehydrogenase: mdh (GCM100_27450).

## Reductive pentose phosphate cycle (Calvin cycle) (module M00165, partly present)
Step 1: CO2 + D-Ribulose 1,5-bisphosphate => 3-Phospho-D-glycerate. Reaction R00024. No gene is listed for this step.
Step 2: 3-Phospho-D-glycerate => 3-Phospho-D-glyceroyl phosphate. ATP + 3-Phospho-D-glycerate <=> ADP + 3-Phospho-D-glyceroyl phosphate (R01512, EC 2.7.2.3). Catalysed by phosphoglycerate kinase: pgk (GCM100_18230).
Step 3: 3-Phospho-D-glyceroyl phosphate => D-Glyceraldehyde 3-phosphate. D-Glyceraldehyde 3-phosphate + Orthophosphate + NAD+ <=> 3-Phospho-D-glyceroyl phosphate + NADH + H+ (R01061, EC 1.2.1.12). Catalysed by glyceraldehyde 3-phosphate dehydrogenase (phosphorylating): gapA (GCM100_18240).
Step 4: D-Glyceraldehyde 3-phosphate <=> Glycerone phosphate (R01015, EC 5.3.1.1). Catalysed by triosephosphate isomerase (TIM): tpiA (GCM100_18220).
Step 5: D-Glyceraldehyde 3-phosphate + Glycerone phosphate => D-Fructose 1,6-bisphosphate. D-Fructose 1,6-bisphosphate <=> Glycerone phosphate + D-Glyceraldehyde 3-phosphate (R01068, EC 4.1.2.13). Catalysed by fructose-bisphosphate aldolase, class II: fbaA_1 (GCM100_32430), fbaA_2 (GCM100_34740).
Step 6: D-Fructose 1,6-bisphosphate => D-Fructose 6-phosphate. D-Fructose 1,6-bisphosphate + H2O <=> D-Fructose 6-phosphate + Orthophosphate (R00762, EC 3.1.3.11). Catalysed by fructose-1,6-bisphosphatase II: GCM100_06910.
Step 7: D-Fructose 6-phosphate + D-Glyceraldehyde 3-phosphate <=> D-Erythrose 4-phosphate + D-Xylulose 5-phosphate (R01067, EC 2.2.1.1). Catalysed by transketolase: GCM100_05240, y4mN (GCM100_05250), tktA (GCM100_18140), tkt (GCM100_30930), tktB (GCM100_30940).
Step 8: D-Erythrose 4-phosphate + Glycerone phosphate => Sedoheptulose 1,7-bisphosphate. Sedoheptulose 1,7-bisphosphate <=> Glycerone phosphate + D-Erythrose 4-phosphate (R01829, EC 4.1.2.13). Catalysed by fructose-bisphosphate aldolase, class II: fbaA_1, fbaA_2.
Step 9: From the product of step 7: D-Erythrose 4-phosphate + D-Fructose 6-phosphate => Sedoheptulose 7-phosphate + D-Glyceraldehyde 3-phosphate. Sedoheptulose 7-phosphate + D-Glyceraldehyde 3-phosphate <=> D-Erythrose 4-phosphate + D-Fructose 6-phosphate (R08575, EC 2.2.1.2). Catalysed by transaldolase: talA (GCM100_18150).
Step 10: From the product of step 8: Sedoheptulose 1,7-bisphosphate => Sedoheptulose 7-phosphate. Reaction R01845. No gene is listed for this step.
Step 11: Sedoheptulose 7-phosphate + D-Glyceraldehyde 3-phosphate <=> D-Ribose 5-phosphate + D-Xylulose 5-phosphate (R01641, EC 2.2.1.1). Catalysed by transketolase: GCM100_05240, y4mN, tktA, tkt, tktB.
Step 12: D-Ribose 5-phosphate <=> D-Ribulose 5-phosphate (R01056, EC 5.3.1.6). Catalysed by ribose 5-phosphate isomerase B: GCM100_10610.
Step 13: From the product of step 11: D-Xylulose 5-phosphate => D-Ribulose 5-phosphate. D-Ribulose 5-phosphate <=> D-Xylulose 5-phosphate (R01529, EC 5.1.3.1). Catalysed by ribulose-phosphate 3-epimerase: GCM100_19190.
Step 14: D-Ribulose 5-phosphate => D-Ribulose 1,5-bisphosphate. Reaction R01523. No gene is listed for this step.

## Modules complete in this genome
* CAM (Crassulacean acid metabolism), dark (M00168)
